Organism: Cajanus cajan
Source: PlantRegMap
Method: promoter motif matches that lie in conserved elements or pass the FunTFBS conservation filter

Targets with a functional binding site (FunTFBS) (28):
C.cajan_21248, C.cajan_04207, C.cajan_21921, C.cajan_31482, C.cajan_44484, C.cajan_43475, C.cajan_36786, C.cajan_18535, C.cajan_02308, C.cajan_10708, C.cajan_13186, C.cajan_29710, C.cajan_19741, C.cajan_09730, C.cajan_38088, C.cajan_11969, C.cajan_29390, C.cajan_01952, C.cajan_20834, C.cajan_02966, C.cajan_05291, C.cajan_17579, C.cajan_12815, C.cajan_39019, C.cajan_31481,
C.cajan_32036, C.cajan_13154, C.cajan_29419

Targets with a motif in a conserved element (165):
C.cajan_00838 C.cajan_01294 C.cajan_01348 C.cajan_01634 C.cajan_01705 C.cajan_01706 C.cajan_01867 C.cajan_02101 C.cajan_02448 C.cajan_02503 C.cajan_02567 C.cajan_02912 C.cajan_02985 C.cajan_03573 C.cajan_03979 C.cajan_04175 C.cajan_04176 C.cajan_04224 C.cajan_05017 C.cajan_05155 C.cajan_05805 C.cajan_06265 C.cajan_06267 C.cajan_06641 C.cajan_06651
C.cajan_06815 C.cajan_07425 C.cajan_07520 C.cajan_07521 C.cajan_07829 C.cajan_08123 C.cajan_08504 C.cajan_08518 C.cajan_08549 C.cajan_08705 C.cajan_09292 C.cajan_09361 C.cajan_09699 C.cajan_09749 C.cajan_09901 C.cajan_09974 C.cajan_10083 C.cajan_10120 C.cajan_10165 C.cajan_10235 C.cajan_10472 C.cajan_10792 C.cajan_11027 C.cajan_11685 C.cajan_11889
C.cajan_12074 C.cajan_12408 C.cajan_12862 C.cajan_12873 C.cajan_13398 C.cajan_13425 C.cajan_13500 C.cajan_13641 C.cajan_13708 C.cajan_13759 C.cajan_14036 C.cajan_14607 C.cajan_14894 C.cajan_15410 C.cajan_15626 C.cajan_17155 C.cajan_17200 C.cajan_17218 C.cajan_17632 C.cajan_17814 C.cajan_17916 C.cajan_18632 C.cajan_18757 C.cajan_19168 C.cajan_19372
C.cajan_19651 C.cajan_19719 C.cajan_19738 C.cajan_20560 C.cajan_20761 C.cajan_20843 C.cajan_20942 C.cajan_21215 C.cajan_21322 C.cajan_22430 C.cajan_22489 C.cajan_22876 C.cajan_23427 C.cajan_23523 C.cajan_24078 C.cajan_24650 C.cajan_24693 C.cajan_24832 C.cajan_24962 C.cajan_26107 C.cajan_26321 C.cajan_26473 C.cajan_26611 C.cajan_26740 C.cajan_26851
C.cajan_28054 C.cajan_28600 C.cajan_29498 C.cajan_29645 C.cajan_29729 C.cajan_29872 C.cajan_29926 C.cajan_30077 C.cajan_30134 C.cajan_30422 C.cajan_30558 C.cajan_30688 C.cajan_30996 C.cajan_31009 C.cajan_31403 C.cajan_31486 C.cajan_31925 C.cajan_32265 C.cajan_32381 C.cajan_32586 C.cajan_32981 C.cajan_33003 C.cajan_33055 C.cajan_33597 C.cajan_33680
C.cajan_33682 C.cajan_34001 C.cajan_34131 C.cajan_34423 C.cajan_34548 C.cajan_34798 C.cajan_34904 C.cajan_35648 C.cajan_36020 C.cajan_36035 C.cajan_36134 C.cajan_36203 C.cajan_36384 C.cajan_36477 C.cajan_36479 C.cajan_36581 C.cajan_36592 C.cajan_36951 C.cajan_37319 C.cajan_37648 C.cajan_38000 C.cajan_38101 C.cajan_38182 C.cajan_38189 C.cajan_38601
C.cajan_39983 C.cajan_40532 C.cajan_40563 C.cajan_40673 C.cajan_41528 C.cajan_42529 C.cajan_42952 C.cajan_43161 C.cajan_43842 C.cajan_43923 C.cajan_44519 C.cajan_44781 C.cajan_44970 C.cajan_45392 C.cajan_48138

Regulon: C.cajan_22430 targets
